L-isoleucine biosynthesis in Cryptococcus floricola

Class: Amino-acid biosynthesis. Proteins placed by automatic annotation (unreviewed entries).

Sub-pathway: 2-oxobutanoate from L-threonine
Step 1 of 1: threonine ammonia-lyase (EC 4.3.1.19). Genes: B9479_002511 (A0A5D3B2J1)
  L-threonine = 2-oxobutanoate + NH4(+) [RHEA:22108]

Sub-pathway: L-isoleucine from 2-oxobutanoate
Step 1 of 4: acetolactate synthase (EC 2.2.1.6). Genes: B9479_003352 (A0A5D3AX41)
  2 pyruvate + H(+) = (2S)-2-acetolactate + CO2 [RHEA:25249]
Step 2 of 4: ketol-acid reductoisomerase (NADP(+)) (EC 1.1.1.86); ketol-acid reductoisomerase [NAD(P)(+)] (EC 1.1.1.383). Genes: B9479_005704 (A0A5D3ASI7)
  (2R)-2,3-dihydroxy-3-methylbutanoate + NADP(+) = (2S)-2-acetolactate + NADPH + H(+) [RHEA:22068]
  (2R,3R)-2,3-dihydroxy-3-methylpentanoate + NADP(+) = (S)-2-ethyl-2-hydroxy-3-oxobutanoate + NADPH + H(+) [RHEA:13493]
Step 3 of 4: dihydroxy-acid dehydratase (EC 4.2.1.9). Genes: B9479_007008 (A0A5D3AQP6)
  (2R,3R)-2,3-dihydroxy-3-methylpentanoate = (S)-3-methyl-2-oxopentanoate + H2O [RHEA:27694]
  (2R)-2,3-dihydroxy-3-methylbutanoate = 3-methyl-2-oxobutanoate + H2O [RHEA:24809]

Not placed at a step:
Other members. Genes: B9479_000861 (A0A5D3B7L6)
